A KEGG organism pathway
Organism: Wolffia australiana (Eukaryotes > Plants > Monocots > Alismatales)
The steps and any description are KEGG's general ones. This genome's genes are matched to them by orthology.
Only part of this genome's gene assignments is listed here.

[Reactions]
1-Phosphatidyl-D-myo-inositol => (GlcNAc)1 (Ino-P)1. UDP-N-acetyl-D-glucosamine + 1-Phosphatidyl-D-myo-inositol <=> UDP + G00143 (R05916, EC 2.4.1.198). Catalysed by dolichol phosphate-mannose biosynthesis regulatory protein: DPMS2 (144716471).
(GlcNAc)1 (Ino-P)1 => (GlcN)1 (Ino-P)1. G00143 + H2O <=> G00144 + Acetate (R05917, EC 3.5.1.89). Catalysed by N-acetylglucosaminylphosphatidylinositol deacetylase: LOC144700448 (144700448).
(GlcN)1 (Ino(acyl)-P)1 (Man)3 (EtN)1 (P)1 => (GlcN)1 (Ino(acyl)-P)1 (Man)3 (EtN)2 (P)2. Phosphatidylethanolamine + G00149 <=> 1,2-Diacyl-sn-glycerol + G13044 (R08107, EC 2.7.-.-). Catalysed by GPI ethanolamine phosphate transferase 2/3 subunit F: LOC144717018 (144717018).
(GlcN)1 (Ino(acyl)-P)1 (Man)3 (EtN)2 (P)2 => (GlcN)1 (Ino(acyl)-P)1 (Man)3 (EtN)3 (P)3. Phosphatidylethanolamine + G13044 <=> 1,2-Diacyl-sn-glycerol + G13152 (R12702, EC 2.7.-.-). Catalysed by GPI ethanolamine phosphate transferase 2/3 subunit F: LOC144717018.
C22963 => C22964. C22963 + H2O <=> C22964 + Unsaturated fatty acid (R13394, EC 3.1.1.-). Catalysed by post-GPI attachment to proteins factor 3: LOC144711609 (144711609).
(GlcN)1 (Ino(acyl)-P)1 (Man)4 (EtN)1 (P)1 + Phosphatidylethanolamine => (GlcN)1 (Ino(acyl)-P)1 (Man)4 (EtN)2 (P)2. Phosphatidylethanolamine + G00140 <=> 1,2-Diacyl-sn-glycerol + G00141 (R05923, EC 2.7.-.-). Catalysed by GPI ethanolamine phosphate transferase 2/3 subunit F: LOC144717018.
(GlcN)1 (Ino(acyl)-P)1 (Man)4 (EtN)2 (P)2 + Phosphatidylethanolamine => (GlcN)1 (Ino(acyl)-P)1 (Man)4 (EtN)3 (P)3. Phosphatidylethanolamine + G00141 <=> 1,2-Diacyl-sn-glycerol + G00151 (R05924, EC 2.7.-.-). Catalysed by GPI ethanolamine phosphate transferase 2/3 subunit F: LOC144717018.
C22966 => C22967. C22966 + H2O <=> C22967 + Unsaturated fatty acid (R13395, EC 3.1.1.-). Catalysed by post-GPI attachment to proteins factor 3: LOC144711609.
Cerotoyl-CoA + C22967 => C22968. C22967 + Cerotoyl-CoA <=> C22968 + CoA (R13397). Catalysed by membrane-bound O-acyltransferase GUP1_2: LOC144703254 (144703254).

Name of this pathway: Glycosylphosphatidylinositol (GPI)-anchor biosynthesis - Wolffia australiana
KEGG pathway wau00563
Class: Metabolism > Glycan biosynthesis and metabolism
